Thymidylate biosynthesis in Eleftheria terrae P9846-PB

Genome GCF_030419005.1 (Betaproteobacteria); 5 of 7 orthologous groups present.

- NrdD, Anaerobic ribonucleoside-triphosphate reductase (COG1328; EC 1.1.98.6): N7L95_RS19760 (WP_301256960.1, 972 aa)
  a ribonucleoside 5'-triphosphate + formate + H(+) = a 2'-deoxyribonucleoside 5'-triphosphate + CO2 + H2O
- Dcd, dCTP deaminase (COG0717; EC 3.5.4.13): N7L95_RS21545 (WP_301257296.1, 189 aa)
  dCTP + H2O + H(+) = dUTP + NH4(+)
- Dut, dUTP pyrophosphatase (dUTPase) (COG0756; EC 3.6.1.23): N7L95_RS22880 (WP_301257548.1, 149 aa)
  dUTP + H2O = dUMP + diphosphate + H(+)
- ThyA, Thymidylate synthase (COG0207; EC 2.1.1.45): N7L95_RS25010 (WP_301260336.1, 273 aa)
  dUMP + (6R)-5,10-methylene-5,6,7,8-tetrahydrofolate = 7,8-dihydrofolate + dTMP
- Tmk, Thymidylate kinase (COG0125; EC 2.7.4.9): N7L95_RS02585 (WP_301258248.1, 203 aa)
  dTMP + ATP = dTDP + ADP
Not found in this genome: Dut2 (COG4508), ThyX (COG1351)
